Retinol metabolism in Burkholderia oklahomensis C6786
Subsystem of 441162.11 (emmamglass/ProbioticsAndWomensHealth), a genome-scale metabolic model of Burkholderia oklahomensis C6786. It holds 3 reactions and 10 genes.
The model file names no subsystems; reactions are grouped by the subsystem or pathway that their identifiers have in BiGG, VMH, KEGG or MetaCyc, so a group may be only a fragment of its pathway.
Identifiers like aqa:D1815_06940 are KEGG genes, often of other species, which seem to stand in for this genome's matching genes.

1. rxn11894 (rxn11894_c), EC 1.1.1.-
   9-cis-Retinol + NADP <-> 9-cis-Retinal + NADPH + H+  (cytosol)
   Genes: aqa:D1815_06940

2. Retinol: Nadp+ Oxidoreductase (rxn33016_c), EC 1.1.1.-, 1.1.1.300
   Retinol + NADP <-> Retinal + NADPH + H+  (cytosol)
   Genes: aqa:D1815_06940

3. Retinol Dehydrogenase (rxn32074_c), EC 1.1.1.1, 1.1.1.105
   NAD + Retinol <-> NADH + H+ + Retinal  (cytosol)
   Genes: reh:H16_B0517 or xom:XOO1325 or std:SPPN_10495 or ctm:Cabther_A1652 or bok:DM82_6236 or rpb:RPB_1148 or rpa:RPA2018 or boc:BG90_4456 or bok:DM82_212